A KEGG organism pathway
Organism: Elizabethkingia miricola (Prokaryotes > Bacteria > Bacteroidota > Elizabethkingia)
Projected from a reference pathway through KEGG orthologs, so not all of it need apply to this organism.

Reaction sequence 1
1) Pimeloyl-[acyl-carrier protein] => 8-Amino-7-oxononanoate. Pimeloyl-[acyl-carrier protein] + L-Alanine <=> 8-Amino-7-oxononanoate + Acyl-carrier protein + CO2 (R10124, EC 2.3.1.47). Catalysed by 8-amino-7-oxononanoate synthase: bioF (VO54_01686).
2) New starting compound: Pimeloyl-CoA => 8-Amino-7-oxononanoate. Pimeloyl-CoA + L-Alanine <=> 8-Amino-7-oxononanoate + CoA + CO2 (R03210, EC 2.3.1.47). Catalysed by 8-amino-7-oxononanoate synthase: bioF.
3) 8-Amino-7-oxononanoate => 7,8-Diaminononanoate. S-Adenosyl-L-methionine + 8-Amino-7-oxononanoate <=> S-Adenosyl-4-methylthio-2-oxobutanoate + 7,8-Diaminononanoate (R03231, EC 2.6.1.62). Catalysed by adenosylmethionine---8-amino-7-oxononanoate aminotransferase: bioA (VO54_01683).
4) 7,8-Diaminononanoate => Dethiobiotin. ATP + 7,8-Diaminononanoate + CO2 <=> ADP + Orthophosphate + Dethiobiotin (R03182, EC 6.3.3.3). Catalysed by dethiobiotin synthetase: bioD1 (VO54_01685).
5) Dethiobiotin => Biotin. Dethiobiotin + Sulfur donor + 2 S-Adenosyl-L-methionine + 2 e- + 2 H+ <=> Biotin + 2 L-Methionine + 2 5'-Deoxyadenosine (R01078, EC 2.8.1.6). Catalysed by biotin synthase: bioB (VO54_01684).

Further reactions
  Malonyl-[acp] methyl ester => 3-Ketoglutaryl-[acp] methyl ester. Malonyl-[acp] methyl ester + Malonyl-[acyl-carrier protein] <=> 3-Ketoglutaryl-[acp] methyl ester + CO2 + Acyl-carrier protein (R10115, EC 2.3.1.179). Catalysed by 3-oxoacyl-[acyl-carrier-protein] synthase II: fabF_1 (VO54_01039), fabF_2 (VO54_01193), fabF_3 (VO54_02257).
  3-Ketoglutaryl-[acp] methyl ester => 3-Hydroxyglutaryl-[acp] methyl ester. 3-Ketoglutaryl-[acp] methyl ester + NADPH + H+ <=> 3-Hydroxyglutaryl-[acp] methyl ester + NADP+ (R10116, EC 1.1.1.100). Catalysed by 3-oxoacyl-[acyl-carrier protein] reductase: fabG_2 (VO54_02601), fabG_5 (VO54_03707).
  Glutaryl-[acp] methyl ester => 3-Ketopimeloyl-[acp] methyl ester. Glutaryl-[acp] methyl ester + Malonyl-[acyl-carrier protein] <=> 3-Ketopimeloyl-[acp] methyl ester + CO2 + Acyl-carrier protein (R10119, EC 2.3.1.179). Catalysed by 3-oxoacyl-[acyl-carrier-protein] synthase II: fabF_1, fabF_2, fabF_3.
  3-Ketopimeloyl-[acp] methyl ester => 3-Hydroxypimeloyl-[acp] methyl ester. 3-Ketopimeloyl-[acp] methyl ester + NADPH + H+ <=> 3-Hydroxypimeloyl-[acp] methyl ester + NADP+ (R10120, EC 1.1.1.100). Catalysed by 3-oxoacyl-[acyl-carrier protein] reductase: fabG_2, fabG_5.
  8-Amino-7-(carboxyamino)nonanoate => Dethiobiotin. 8-Amino-7-(carboxyamino)nonanoate + ATP <=> Dethiobiotin + ADP + Orthophosphate (R12934, EC 6.3.3.3). Catalysed by dethiobiotin synthetase: bioD1.
  Biotin => Biotinyl-5'-AMP. ATP + Biotin <=> Diphosphate + Biotinyl-5'-AMP (R01074, EC 6.3.4.15). Catalysed by BirA family transcriptional regulator, biotin operon repressor / biotin---[acetyl-CoA-carboxylase] ligase: birA_2 (VO54_02424).
  Biotinyl-5'-AMP => Holo-[carboxylase]. Biotinyl-5'-AMP + Apo-[carboxylase] <=> AMP + Holo-[carboxylase] (R05145, EC 6.3.4.15). Catalysed by BirA family transcriptional regulator, biotin operon repressor / biotin---[acetyl-CoA-carboxylase] ligase: birA_2.

This pathway is Biotin metabolism - Elizabethkingia miricola.
KEGG pathway elb00780
Class: Metabolism > Metabolism of cofactors and vitamins

Modules complete in this genome
  Biotin biosynthesis, pimeloyl-ACP/CoA => biotin (M00123)
